# Carbon fixation in photosynthetic organisms - Aquiluna borgnonia
KEGG pathway aqg00710
Organism: Aquiluna borgnonia (Prokaryotes > Bacteria > Actinomycetota > Aquiluna)
Derived from the reference map by orthology, which does not show that the pathway is active here.
Class: Metabolism > Energy metabolism

Reductive pentose phosphate cycle (Calvin cycle) (module M00165, partly present):
Step 1: CO2 + D-Ribulose 1,5-bisphosphate => 3-Phospho-D-glycerate. Reaction R00024. No gene is listed for this step.
Step 2: 3-Phospho-D-glycerate => 3-Phospho-D-glyceroyl phosphate. ATP + 3-Phospho-D-glycerate <=> ADP + 3-Phospho-D-glyceroyl phosphate (R01512, EC 2.7.2.3). Catalysed by phosphoglycerate kinase: HRU87_03785.
Step 3: 3-Phospho-D-glyceroyl phosphate => D-Glyceraldehyde 3-phosphate. D-Glyceraldehyde 3-phosphate + Orthophosphate + NAD+ <=> 3-Phospho-D-glyceroyl phosphate + NADH + H+ (R01061, EC 1.2.1.12). Catalysed by glyceraldehyde 3-phosphate dehydrogenase (phosphorylating): gap (HRU87_03780).
Step 4: D-Glyceraldehyde 3-phosphate <=> Glycerone phosphate (R01015, EC 5.3.1.1). Catalysed by triosephosphate isomerase (TIM): HRU87_03790.
Step 5: D-Glyceraldehyde 3-phosphate + Glycerone phosphate => D-Fructose 1,6-bisphosphate. D-Fructose 1,6-bisphosphate <=> Glycerone phosphate + D-Glyceraldehyde 3-phosphate (R01068, EC 4.1.2.13). Catalysed by fructose-bisphosphate aldolase, class II: fbaA (HRU87_01995).
Step 6: D-Fructose 1,6-bisphosphate => D-Fructose 6-phosphate. D-Fructose 1,6-bisphosphate + H2O <=> D-Fructose 6-phosphate + Orthophosphate (R00762, EC 3.1.3.11). Catalysed by fructose-1,6-bisphosphatase II: glpX (HRU87_02055).
Step 7: D-Fructose 6-phosphate + D-Glyceraldehyde 3-phosphate <=> D-Erythrose 4-phosphate + D-Xylulose 5-phosphate (R01067, EC 2.2.1.1). Catalysed by transketolase: HRU87_03830.
Step 8: D-Erythrose 4-phosphate + Glycerone phosphate => Sedoheptulose 1,7-bisphosphate. Sedoheptulose 1,7-bisphosphate <=> Glycerone phosphate + D-Erythrose 4-phosphate (R01829, EC 4.1.2.13). Catalysed by fructose-bisphosphate aldolase, class II: fbaA.
Step 9: From the product of step 7: D-Erythrose 4-phosphate + D-Fructose 6-phosphate => Sedoheptulose 7-phosphate + D-Glyceraldehyde 3-phosphate. Sedoheptulose 7-phosphate + D-Glyceraldehyde 3-phosphate <=> D-Erythrose 4-phosphate + D-Fructose 6-phosphate (R08575, EC 2.2.1.2). Catalysed by transaldolase: tal (HRU87_03825).
Step 10: From the product of step 8: Sedoheptulose 1,7-bisphosphate => Sedoheptulose 7-phosphate. Reaction R01845. No gene is listed for this step.
Step 11: Sedoheptulose 7-phosphate + D-Glyceraldehyde 3-phosphate <=> D-Ribose 5-phosphate + D-Xylulose 5-phosphate (R01641, EC 2.2.1.1). Catalysed by transketolase: HRU87_03830.
Step 12: D-Ribose 5-phosphate <=> D-Ribulose 5-phosphate (R01056, EC 5.3.1.6). Catalysed by ribose 5-phosphate isomerase B: HRU87_02810.
Step 13: From the product of step 11: D-Xylulose 5-phosphate => D-Ribulose 5-phosphate. D-Ribulose 5-phosphate <=> D-Xylulose 5-phosphate (R01529, EC 5.1.3.1). Catalysed by ribulose-phosphate 3-epimerase: rpe (HRU87_03645).
Step 14: D-Ribulose 5-phosphate => D-Ribulose 1,5-bisphosphate. Reaction R01523. No gene is listed for this step.
